A KEGG organism pathway
Organism: Campylobacter concisus 13826 (Prokaryotes > Bacteria > Campylobacterota > Campylobacter)
The steps and any description are KEGG's general ones. This genome's genes are matched to them by orthology.

## Reaction sequence 1
1) L-Glutamate => L-Glutamyl-tRNA(Glu). tRNA(Glu) + L-Glutamate + ATP <=> L-Glutamyl-tRNA(Glu) + Diphosphate + AMP (R05578, EC 6.1.1.17). Catalysed by glutamyl-tRNA synthetase: gltX2 (CCC13826_0242).
2) L-Glutamyl-tRNA(Glu) => (S)-4-Amino-5-oxopentanoate. L-Glutamyl-tRNA(Glu) + NADPH + H+ <=> (S)-4-Amino-5-oxopentanoate + tRNA(Glu) + NADP+ (R04109, EC 1.2.1.70). Catalysed by glutamyl-tRNA reductase: hemA (CCC13826_1051).
3) (S)-4-Amino-5-oxopentanoate => 5-Aminolevulinate. 5-Aminolevulinate <=> (S)-4-Amino-5-oxopentanoate (R02272, EC 5.4.3.8). Catalysed by glutamate-1-semialdehyde 2,1-aminomutase: hemL (CCC13826_0834).
4) 5-Aminolevulinate => Porphobilinogen. 2 5-Aminolevulinate <=> Porphobilinogen + 2 H2O (R00036, EC 4.2.1.24). Catalysed by porphobilinogen synthase: hemB (CCC13826_0884).
5) Porphobilinogen => Hydroxymethylbilane. 4 Porphobilinogen + H2O <=> Hydroxymethylbilane + 4 Ammonia (R00084, EC 2.5.1.61). Catalysed by hydroxymethylbilane synthase: hemC (CCC13826_1048).
6) Hydroxymethylbilane => Uroporphyrinogen III. Hydroxymethylbilane <=> Uroporphyrinogen III + H2O (R03165, EC 4.2.1.75). Catalysed by uroporphyrinogen-III synthase: hemD (CCC13826_0493).
7) Uroporphyrinogen III => Coproporphyrinogen III. Uroporphyrinogen III <=> Coproporphyrinogen III + 4 CO2 (R03197, EC 4.1.1.37). Catalysed by uroporphyrinogen decarboxylase: hemE (CCC13826_1013).
8) Coproporphyrinogen III => Protoporphyrinogen IX. Coproporphyrinogen III + 2 S-Adenosyl-L-methionine <=> Protoporphyrinogen IX + 2 CO2 + 2 L-Methionine + 2 5'-Deoxyadenosine (R06895, EC 1.3.98.3). Catalysed by oxygen-independent coproporphyrinogen III oxidase: hemN2 (CCC13826_0887).
9) Protoporphyrinogen IX => Protoporphyrin. Protoporphyrinogen IX + 3 Acceptor <=> Protoporphyrin + 3 Reduced acceptor (R12605, EC 1.3.99.-). Catalysed by protoporphyrinogen IX oxidase: CCC13826_1810.
10) Protoporphyrin => Heme. Protoporphyrin + Fe2+ <=> Heme + 2 H+ (R00310, EC 4.98.1.1). Catalysed by protoporphyrin/coproporphyrin ferrochelatase: hemH (CCC13826_0053).

## Further reactions
  Coproporphyrin III => Fe-coproporphyrin III. Fe-coproporphyrin III + 2 H+ <=> Coproporphyrin III + Fe2+ (R11329, EC 4.99.1.9). Catalysed by protoporphyrin/coproporphyrin ferrochelatase: hemH.
  Uroporphyrinogen I => Coproporphyrinogen I. Uroporphyrinogen I <=> Coproporphyrinogen I + 4 CO2 (R04972, EC 4.1.1.37). Catalysed by uroporphyrinogen decarboxylase: hemE.

This pathway is Porphyrin metabolism - Campylobacter concisus 13826.
KEGG pathway cco00860
Class: Metabolism > Metabolism of cofactors and vitamins

## Modules complete in this genome
  Heme biosynthesis, plants and bacteria, glutamate => heme (M00121)
